Pathway: Histidine metabolism - Rhodamnia argentea (silver malletwood)
KEGG pathway rarg00340
Organism: Rhodamnia argentea (silver malletwood) (Eukaryotes > Plants > Eudicots > Myrtle family)
Genes are placed on KEGG's reference pathway by orthology. The organism may not use every step.
Class: Metabolism > Amino acid metabolism

Histidine biosynthesis, PRPP => histidine (module M00026, complete in this genome):
(1) 5-Phospho-alpha-D-ribose 1-diphosphate <=> 1-(5-Phospho-D-ribosyl)-ATP. 1-(5-Phospho-D-ribosyl)-ATP + Diphosphate <=> ATP + 5-Phospho-alpha-D-ribose 1-diphosphate (R01071, EC 2.4.2.17). Catalysed by ATP phosphoribosyltransferase: 115727032, 115727033.
(2) 1-(5-Phospho-D-ribosyl)-ATP => Phosphoribosyl-AMP. 1-(5-Phospho-D-ribosyl)-ATP + H2O <=> Phosphoribosyl-AMP + Diphosphate (R04035, EC 3.6.1.31). Catalysed by phosphoribosyl-AMP cyclohydrolase / phosphoribosyl-ATP pyrophosphohydrolase: 115754157.
(3) Phosphoribosyl-AMP => 5-(5-Phospho-D-ribosylaminoformimino)-1-(5-phosphoribosyl)-imidazole-4-carboxamide. Phosphoribosyl-AMP + H2O <=> 5-(5-Phospho-D-ribosylaminoformimino)-1-(5-phosphoribosyl)-imidazole-4-carboxamide (R04037, EC 3.5.4.19). Catalysed by phosphoribosyl-AMP cyclohydrolase / phosphoribosyl-ATP pyrophosphohydrolase: 115754157.
(4) 5-(5-Phospho-D-ribosylaminoformimino)-1-(5-phosphoribosyl)-imidazole-4-carboxamide <=> N-(5'-Phospho-D-1'-ribulosylformimino)-5-amino-1-(5''-phospho-D-ribosyl)-4-imidazolecarboxamide (R04640, EC 5.3.1.16). Catalysed by phosphoribosylformimino-5-aminoimidazole carboxamide ribotide isomerase: 115753856.
(5) N-(5'-Phospho-D-1'-ribulosylformimino)-5-amino-1-(5''-phospho-D-ribosyl)-4-imidazolecarboxamide => D-erythro-1-(Imidazol-4-yl)glycerol 3-phosphate. N-(5'-Phospho-D-1'-ribulosylformimino)-5-amino-1-(5''-phospho-D-ribosyl)-4-imidazolecarboxamide + L-Glutamine <=> D-erythro-1-(Imidazol-4-yl)glycerol 3-phosphate + 1-(5'-Phosphoribosyl)-5-amino-4-imidazolecarboxamide + L-Glutamate (R04558, EC 4.3.2.10). Catalysed by imidazole glycerol-phosphate synthase: 115749928, 115750679.
(6) D-erythro-1-(Imidazol-4-yl)glycerol 3-phosphate => 3-(Imidazol-4-yl)-2-oxopropyl phosphate. D-erythro-1-(Imidazol-4-yl)glycerol 3-phosphate <=> 3-(Imidazol-4-yl)-2-oxopropyl phosphate + H2O (R03457, EC 4.2.1.19). Catalysed by imidazoleglycerol-phosphate dehydratase: 115728410.
(7) 3-(Imidazol-4-yl)-2-oxopropyl phosphate <=> L-Histidinol phosphate. L-Histidinol phosphate + 2-Oxoglutarate <=> 3-(Imidazol-4-yl)-2-oxopropyl phosphate + L-Glutamate (R03243, EC 2.6.1.9). Catalysed by histidinol-phosphate aminotransferase: 115739270.
(8) L-Histidinol phosphate => L-Histidinol. L-Histidinol phosphate + H2O <=> L-Histidinol + Orthophosphate (R03013, EC 3.1.3.15). Catalysed by inositol-phosphate phosphatase / L-galactose 1-phosphate phosphatase / histidinol-phosphatase: 115754606.
(9) L-Histidinol => L-Histidinal. L-Histidinol + NAD+ <=> L-Histidinal + NADH + H+ (R03012, EC 1.1.1.23). Catalysed by histidinol dehydrogenase: 115756662, 115756685.
(10) L-Histidinal => L-Histidine. L-Histidinal + H2O + NAD+ <=> L-Histidine + NADH + H+ (R01163, EC 1.1.1.23). Catalysed by histidinol dehydrogenase: 115756662, 115756685.

Further reactions:
  Imidazole-4-acetaldehyde => Imidazole-4-acetate. Imidazole-4-acetaldehyde + NAD+ + H2O <=> Imidazole-4-acetate + NADH + H+ (R04065, EC 1.2.1.3). Catalysed by aldehyde dehydrogenase (NAD+): 115727074, 115729578, 115734465, 115734998, 115735301, 115736036, 115736493, 115741400, 115757508; aldehyde dehydrogenase family 7 member A1: 115747092.
  Carnosine => beta-Alanyl-N(pi)-methyl-L-histidine. S-Adenosyl-L-methionine + Carnosine <=> S-Adenosyl-L-homocysteine + beta-Alanyl-N(pi)-methyl-L-histidine (R02144, EC 2.1.1.22). Catalysed by carnosine N-methyltransferase: 115752496.

Modules complete in this genome:
  Histidine biosynthesis, PRPP => histidine (M00026)
